Organism: Populus trichocarpa
Source: PlantGSEA

Genes (1):
- Potri.014G175500

Set: KEGG_23S_RRNA_(CYTIDINE1920-2'-O)/16S_RRNA_(CYTIDINE1409-2'-O)-METHYLTRANSFERASE
23S rRNA (cytidine1920-2'-O)/16S rRNA (cytidine1409-2'-O)-methyltransferase
